Pathway: Selenocompound metabolism - Myroides sp. A21
KEGG pathway myr00450
Organism: Myroides sp. A21 (Prokaryotes > Bacteria > Bacteroidota > Myroides)
The steps and any description are KEGG's general ones. This genome's genes are matched to them by orthology.
Class: Metabolism > Metabolism of other amino acids

[Reactions]
- L-Selenocysteine => L-Alanine + Hydrogen selenide. L-Selenocysteine + Reduced acceptor <=> Hydrogen selenide + L-Alanine + Acceptor (R03599, EC 4.4.1.16). Catalysed by cysteine desulfurase / selenocysteine lyase: csd (MYRA21_1214).
- Selenate => Adenylyl selenate. ATP + Selenate <=> Diphosphate + Adenylyl selenate (R04929, EC 2.7.7.4). Catalysed by sulfate adenylyltransferase subunit 1: cysNC (MYRA21_3027); sulfate adenylyltransferase subunit 2: cysD (MYRA21_3028).
- Selenohomocysteine => L-Selenomethionine. Selenohomocysteine + 5-Methyltetrahydropteroyltri-L-glutamate <=> L-Selenomethionine + Tetrahydropteroyltri-L-glutamate (R09365, EC 2.1.1.13, 2.1.1.14). Catalysed by 5-methyltetrahydrofolate--homocysteine methyltransferase: metH (MYRA21_1474); 5-methyltetrahydropteroyltriglutamate--homocysteine methyltransferase: metE (MYRA21_0174).
- L-Selenomethionine => Selenomethionyl-tRNA(Met). ATP + L-Selenomethionine + tRNA(Met) <=> AMP + Diphosphate + Selenomethionyl-tRNA(Met) (R04773, EC 6.1.1.10). Catalysed by methionyl-tRNA synthetase: metG (MYRA21_1344).
- Selenite => Hydrogen selenide. Hydrogen selenide + 3 NADP+ + 3 H2O <=> Selenite + 3 NADPH + 5 H+ (R03596, EC 1.8.1.9). Catalysed by thioredoxin reductase (NADPH): MYRA21_0898, MYRA21_2256.
- Methylselenic acid => Methaneselenol. 2 NADPH + 2 H+ + Methylselenic acid <=> 2 NADP+ + 2 H2O + Methaneselenol (R09372, EC 1.8.1.9). Catalysed by thioredoxin reductase (NADPH): MYRA21_0898, MYRA21_2256.
